Glycerophospholipid metabolism - Photobacterium profundum
KEGG pathway ppr00564
Organism: Photobacterium profundum (Prokaryotes > Bacteria > other Gammaproteobacteria > Photobacterium)
The steps and any description are KEGG's general ones. This genome's genes are matched to them by orthology.
Class: Metabolism > Lipid metabolism

[Reactions]
- sn-Glycerol 3-phosphate <=> Glycerone phosphate. sn-Glycerol 3-phosphate + NAD+ <=> Glycerone phosphate + NADH + H+ (R00842, EC 1.1.1.94). Catalysed by glycerol-3-phosphate dehydrogenase (NAD(P)+): PLU4838 (PBPRA0227).
- sn-Glycerol 3-phosphate <=> Glycerone phosphate. sn-Glycerol 3-phosphate + NADP+ <=> Glycerone phosphate + NADPH + H+ (R00844, EC 1.1.1.94). Catalysed by glycerol-3-phosphate dehydrogenase (NAD(P)+): PLU4838.
- sn-Glycerol 3-phosphate <=> Glycerone phosphate. sn-Glycerol 3-phosphate + FAD <=> Glycerone phosphate + FADH2 (R00848, EC 1.1.5.3). Catalysed by glycerol-3-phosphate dehydrogenase: GLPD (PBPRA0160), Y0404 (PBPRA1372); glycerol-3-phosphate dehydrogenase subunit B: SF2324 (PBPRA1371); glycerol-3-phosphate dehydrogenase subunit C: GLPC (PBPRA1370).

[Modules complete in this genome]
- Phosphatidylethanolamine (PE) biosynthesis, PA => PS => PE (M00093)
